Ubiquinone biosynthesis in Pseudidiomarina andamanensis W-5T

Genome GCF_009734345.1 (Gammaproteobacteria); 7 of 9 orthologous groups present.

- UbiC, Chorismate lyase (COG3161; EC 4.1.3.40): D3795_RS09955 (WP_156268385.1, 202 aa)
- UbiA, 4-hydroxybenzoate polyprenyltransferase (COG0382; EC 2.5.1.39): D3795_RS09950 (WP_156268383.1, 287 aa)
- UbiD, 3-polyprenyl-4-hydroxybenzoate decarboxylase catalytic subunit (COG0043; EC 4.1.1.98): D3795_RS07315 (WP_156267502.1, 488 aa)
- UbiX, 3-polyprenyl-4-hydroxybenzoate decarboxylase partner subunit (COG0163; EC 2.5.1.129): D3795_RS06800 (WP_156267327.1, 206 aa)
- UbiH, 2-polyprenyl-6-methoxyphenol hydroxylase (COG0654; EC 1.14.13.240): D3795_RS01240 (WP_156265801.1, 374 aa), D3795_RS06070 (WP_156267089.1, 386 aa), D3795_RS06075 (WP_156267091.1, 396 aa)
- AarF, Probable protein kinase of UbiI (COG0661): D3795_RS07390 (WP_156267526.1, 548 aa)
- UbiG, 2-polyprenyl-6-hydroxyphenol methylase (COG2227; EC 2.1.1.222): D3795_RS03495 (WP_156266284.1, 236 aa), D3795_RS03575 (WP_156266312.1, 257 aa), D3795_RS07505 (WP_156267568.1, 226 aa)
Not found in this genome: COQ7 (COG2941), COQ4 (COG5031)
